L-tryptophan biosynthesis in Akanthomyces lecanii RCEF 1005

Class: Amino-acid biosynthesis. Proteins placed by automatic annotation (unreviewed entries).

Sub-pathway: L-tryptophan from chorismate
Step 4 of 5: indole-3-glycerol-phosphate synthase (EC 4.1.1.48); phosphoribosylanthranilate isomerase (EC 5.3.1.24); anthranilate synthase (EC 4.1.3.27). Genes: LEL_03098 (A0A162K998)
  1-(2-carboxyphenylamino)-1-deoxy-D-ribulose 5-phosphate + H(+) = (1S,2R)-1-C-(indol-3-yl)glycerol 3-phosphate + CO2 + H2O [RHEA:23476]
  N-(5-phospho-beta-D-ribosyl)anthranilate = 1-(2-carboxyphenylamino)-1-deoxy-D-ribulose 5-phosphate [RHEA:21540]
  chorismate + L-glutamine = anthranilate + pyruvate + L-glutamate + H(+) [RHEA:21732]
Step 5 of 5: tryptophan synthase (EC 4.2.1.20). Genes: LEL_06044 (A0A168GDS2)
  (1S,2R)-1-C-(indol-3-yl)glycerol 3-phosphate + L-serine = D-glyceraldehyde 3-phosphate + L-tryptophan + H2O [RHEA:10532]

Not placed at a step:
Other members. Genes: LEL_05871 (A0A162JFC3)
